Monobactam biosynthesis - Yarrowia lipolytica
KEGG pathway yli00261
Organism: Yarrowia lipolytica (Eukaryotes > Fungi > Ascomycetes > Dipodascomycetes)
Projected from a reference pathway through KEGG orthologs, so not all of it need apply to this organism.
Class: Metabolism > Biosynthesis of other secondary metabolites

Monobactams are beta-lactam antibiotics containing a monocyclic beta-lactam nucleus, which is structurally different from penicillin and cephalosporin core structures with another fused ring. This diagram shows biosynthesis of nocardicin A, a naturally occurring monobactam, via the pentapeptide formed by condensation of L-4-hydroxyphenylglycine (L-pHPG), L-arginine and L-serine. Other naturally occurring monobactams are also shown but the biosynthetic pathway is not yet fully characterized. Sulfazecin and other 3-aminomonobactamic acid derivatives are derived from serine or threonine, and tabtoxinine-beta-lactam is a phytotoxin. Aztreonam, a synthetic monobactam originally isolated as SQ 26,180 from Chromobacterium violaceum, is the first clinically used monobactam.

Reactions:
- L-Aspartate => 4-Phospho-L-aspartate. ATP + L-Aspartate <=> ADP + 4-Phospho-L-aspartate (R00480, EC 2.7.2.4). Catalysed by aspartate kinase: YALI0D11704g.
- Sulfate => Adenylyl sulfate. ATP + Sulfate <=> Diphosphate + Adenylyl sulfate (R00529, EC 2.7.7.4). Catalysed by sulfate adenylyltransferase: YALI0B08184g.

Other genes on the map:
- YALI0D13596g: YALI0D13596p [K00133; EC 1.2.1.11]
